RNA processing > organelle machinery > RNA modification > C-to-U RNA editing > PPR-type RNA editing factor activities > RNA editing factor (MEF9)
Solanum lycopersicum, MapMan bin assignment (PLAZA 5.0)

Identifier: 16.11.3.3.4.7
Parent bin: RNA processing > organelle machinery > RNA modification > C-to-U RNA editing > PPR-type RNA editing factor activities

Genes assigned to this bin (1):
- Solyc05g006460.3
